A KEGG organism pathway
Organism: Termitidicoccus mucosus (Prokaryotes > Bacteria > Verrucomicrobiota > Termitidicoccus)
The steps and any description are KEGG's general ones. This genome's genes are matched to them by orthology.

## Reaction sequence 1 (genes listed for only part of it)
(1) Propanoyl-CoA => (S)-Methylmalonyl-CoA. Reaction R01859. No gene is listed for this step.
(2) (S)-Methylmalonyl-CoA <=> (R)-Methylmalonyl-CoA. (R)-Methylmalonyl-CoA <=> (S)-Methylmalonyl-CoA (R02765, EC 5.1.99.1). Catalysed by methylmalonyl-CoA/ethylmalonyl-CoA epimerase: mce (OH491_11330).
(3) (R)-Methylmalonyl-CoA <=> Succinyl-CoA (R00833, EC 5.4.99.2). Catalysed by methylmalonyl-CoA mutase: OH491_11335, scpA (OH491_11340).

## Further reactions
  Propanoyl-CoA <=> Propionyladenylate. Propionyladenylate + CoA <=> AMP + Propanoyl-CoA (R00926, EC 6.2.1.1). Catalysed by acetyl-CoA synthetase: acs (OH491_06180).
  Propionyladenylate <=> Propanoate. ATP + Propanoate <=> Diphosphate + Propionyladenylate (R01354, EC 6.2.1.1). Catalysed by acetyl-CoA synthetase: acs.
  Propanoyl phosphate <=> Propanoyl-CoA. Propanoyl-CoA + Orthophosphate <=> Propanoyl phosphate + CoA (R00921, EC 2.3.1.8). Catalysed by phosphate acetyltransferase: OH491_21230; putative phosphotransacetylase: OH491_21275.
  2-Oxobutanoate <=> Propanoyl-CoA. 2-Oxobutanoate + CoA <=> Propanoyl-CoA + Formate (R06987, EC 2.3.1.54). Catalysed by formate C-acetyltransferase: pflB (OH491_26260).
  Thiamin diphosphate + 2-Oxobutanoate => 2-(alpha-Hydroxypropyl)thiamine diphosphate. 2-Oxobutanoate + Thiamin diphosphate <=> 2-(alpha-Hydroxypropyl)thiamine diphosphate + CO2 (R10996, EC 1.2.4.4). Catalysed by 2-oxoisovalerate dehydrogenase E1 component: OH491_14610.
  2-(alpha-Hydroxypropyl)thiamine diphosphate + Enzyme N6-(lipoyl)lysine <=> Enzyme N6-(S-propyldihydrolipoyl)lysine + Thiamin diphosphate (R10997, EC 1.2.4.4). Catalysed by 2-oxoisovalerate dehydrogenase E1 component: OH491_14610.
  Enzyme N6-(dihydrolipoyl)lysine => Enzyme N6-(lipoyl)lysine. Enzyme N6-(dihydrolipoyl)lysine + NAD+ <=> Enzyme N6-(lipoyl)lysine + NADH + H+ (R07618, EC 1.8.1.4). Catalysed by dihydrolipoyl dehydrogenase: lpdA (OH491_09585), lpdA (OH491_10740).
  Propanoate <=> Propanoyl phosphate. ATP + Propanoate <=> ADP + Propanoyl phosphate (R01353, EC 2.7.2.1). Catalysed by acetate kinase: OH491_21290.
  Acetyl-CoA => Malonyl-CoA. ATP + Acetyl-CoA + HCO3- <=> ADP + Orthophosphate + Malonyl-CoA (R00742, EC 6.4.1.2). Catalysed by acetyl-CoA carboxylase, biotin carboxylase subunit: accC (OH491_20610); acetyl-CoA carboxylase carboxyl transferase subunit alpha: OH491_05030; acetyl-CoA carboxylase carboxyl transferase subunit beta: accD (OH491_00775); acetyl-CoA carboxylase biotin carboxyl carrier protein: accB (OH491_20605).
  Succinate <=> Succinyl-CoA. ATP + Succinate + CoA <=> ADP + Orthophosphate + Succinyl-CoA (R00405, EC 6.2.1.5). Catalysed by succinyl-CoA synthetase alpha subunit: sucD (OH491_22465); succinyl-CoA synthetase beta subunit: sucC (OH491_22475).
  Methylglyoxal => Hydroxyacetone. Methylglyoxal + NADPH + H+ <=> Hydroxyacetone + NADP+ (R02528, EC 1.1.1.-). Catalysed by NADP-dependent alcohol dehydrogenase: OH491_25935.

This pathway is Propanoate metabolism - Termitidicoccus mucosus.
KEGG pathway tmv00640
Class: Metabolism > Carbohydrate metabolism
